superpathway of geranylgeranyldiphosphate biosynthesis I (via mevalonate)

Organism: Capsella grandiflora
Source: CgrandifloraCyc enzyme list, placed on PMN pathways by enzyme name (computationally predicted pathway/genome database)

Identifier: PWY-5910
Synonyms: GGPP biosynthesis
Pathway class: Diterpenoid Biosynthesis; Geranylgeranyl Diphosphate Biosynthesis
Sub-pathways: geranylgeranyl diphosphate biosynthesis; trans, trans-farnesyl diphosphate biosynthesis; mevalonate pathway I
Linked pathways: geranylgeranyl diphosphate -> geranylgeranyl diphosphate + a protein that ends with a CaaL sequence => a geranylgeranylated protein that ends with a CaaL sequence + diphosphate -> geranylgeranyl diphosphate + a protein that ends with a CaaL sequence => a geranylgeranylated protein that ends with a CaaL sequence + diphosphate
Evidence in the reference record: computational

Summary (from the reference record of this pathway):
Geranylgeranyl diphosphate (also known as geranylgeranyl pyrophosphate, or GGPP) is a crucial compound involved in the biosynthesis of a number of classes of metabolites and geranylgeranyl diphosphate is also used in posttranslational modifications of proteins (geranylgeranylation) which is important for membrane adhesion as well as the function of some proteins [PMID 11500541, 16183844]. In Arabidopsis, GGPP can be made in the cytosol, via mevalonate (depicted in this pathway), or in the plastid, via MEP, (shown in superpathway of geranylgeranyl diphosphate biosynthesis II (via MEP)). The GGPP made in these different locations has different fates. In plants, cytosolic GGPP is mainly used in the geranylgeranylation of proteins [PMID 12427975]. The GGPP synthesized in the plastids is an intermediate in the biosynthesis of essentail compounds such as chlorophylls, carotenoids, tocopherols, plastoquinones, and gibberellins [PMID 12427975], as well as a variety of secondary metabolites. GGPP may be synthesized from (2E,6E)-farnesyl diphosphate either by dedicated enzymes, such as the farnesyltranstransferase of Saccharomyces cerevisiae S288C, or by the action of polyprenyl transferases such as the solanesyl diphosphate synthase from Rhodobacter capsulatus or octaprenyl diphosphate synthase from Escherichia coli K12. It should be noted that the building blocks for (2E,6E)-farnesyl diphosphate are synthesized in different organisms by different pathways. While most eukaryotes and some bacteria use the mevalonate pathway I, most bacteria, as well as green algae utilize the methylerythritol phosphate pathway I (as described in the two superpathways superpathway of geranylgeranyldiphosphate biosynthesis I (via mevalonate) and superpathway of geranylgeranyl diphosphate biosynthesis II (via MEP)).

Reactions in order:
[trans, trans-farnesyl diphosphate biosynthesis]
1. prenyl diphosphate <=> 3-methylbut-3-en-1-yl diphosphate (EC 5.3.3.2; IPPISOM-RXN)
   enzyme: isopentenyl-diphosphate Delta-isomerase, encoded by Cagra.1194s0025, Cagra.1725s0043, Cagra.0434s0009
2. prenyl diphosphate + 3-methylbut-3-en-1-yl diphosphate => geranyl diphosphate + diphosphate (EC 2.5.1.1; GPPSYN-RXN)
   enzyme: geranyl diphosphate synthase, encoded by Cagra.1511s0003, Cagra.5224s0004, Cagra.0316s0050, Cagra.0316s0051, Cagra.4909s0007, Cagra.18315s0005, Cagra.3356s0010, Cagra.3346s0015
3. geranyl diphosphate + 3-methylbut-3-en-1-yl diphosphate => (2E,6E)-farnesyl diphosphate + diphosphate (EC 2.5.1.10; FPPSYN-RXN)
   enzyme: farnesyl diphosphate synthase, encoded by Cagra.1511s0003, Cagra.5224s0004, Cagra.0316s0050, Cagra.0316s0051, Cagra.4909s0007, Cagra.18315s0005, Cagra.3356s0010
   follows step 1
[geranylgeranyl diphosphate biosynthesis]
4. (2E,6E)-farnesyl diphosphate + 3-methylbut-3-en-1-yl diphosphate => geranylgeranyl diphosphate + diphosphate (EC 2.5.1.29; FARNESYLTRANSTRANSFERASE-RXN)
   enzyme: geranylgeranyl diphosphate synthase, encoded by Cagra.0824s0072, Cagra.1511s0003, Cagra.1383s0032, Cagra.5224s0004, Cagra.0316s0050, Cagra.0316s0051, Cagra.4909s0007, Cagra.16070s0004
[mevalonate pathway I]
5. 2 acetyl-CoA <=> acetoacetyl-CoA + coenzyme A (EC 2.3.1.16, 2.3.1.9; ACETYL-COA-ACETYLTRANSFER-RXN)
   enzyme: acetyl-CoA acetyltransferase, encoded by Cagra.15822s0006, Cagra.14026s0002
6. acetoacetyl-CoA + H2O + acetyl-CoA => H+ + coenzyme A + (S)-3-hydroxy-3-methylglutaryl-CoA (EC 2.3.3.10; HYDROXYMETHYLGLUTARYL-COA-SYNTHASE-RXN)
   enzyme: hydroxymethyl glutaryl-CoA synthase, encoded by Cagra.7242s0004
7. 2 H+ + 2 NADPH + (S)-3-hydroxy-3-methylglutaryl-CoA <=> 2 NADP+ + coenzyme A + (R)-mevalonate (EC 1.1.1.34; 1.1.1.34-RXN)
   enzyme: hydroxymethylglutaryl-CoA reductase, encoded by Cagra.2281s0035
8. (R)-mevalonate + ATP <=> H+ + (R)-5-phosphomevalonate + ADP (EC 2.7.1.36; MEVALONATE-KINASE-RXN)
   enzyme: mevalonate kinase, encoded by Cagra.4399s0003
9. (R)-5-phosphomevalonate + ATP <=> (R)-mevalonate diphosphate + ADP (EC 2.7.4.2; PHOSPHOMEVALONATE-KINASE-RXN)
   enzyme: phosphomevalonate kinase, encoded by Cagra.1508s0011
10. (R)-mevalonate diphosphate + ATP => phosphate + CO2 + 3-methylbut-3-en-1-yl diphosphate + ADP (EC 4.1.1.33; DIPHOSPHOMEVALONTE-DECARBOXYLASE-RXN)
   enzyme: diphosphomevalonate decarboxylase, encoded by Cagra.0562s0016, Cagra.2692s0029

Genes (22): Cagra.1194s0025, Cagra.1725s0043, Cagra.0434s0009, Cagra.1511s0003, Cagra.5224s0004, Cagra.0316s0050, Cagra.0316s0051, Cagra.4909s0007, Cagra.18315s0005, Cagra.3356s0010, Cagra.3346s0015, Cagra.0824s0072, Cagra.1383s0032, Cagra.16070s0004, Cagra.15822s0006, Cagra.14026s0002, Cagra.7242s0004, Cagra.2281s0035, Cagra.4399s0003, Cagra.1508s0011, Cagra.0562s0016, Cagra.2692s0029
